Organism: Nocardia gamkensis. Proteins placed by automatic annotation (unreviewed entries).

Sub-pathway: 2,5-dioxopentanoate from D-glucarate
Step 1 of 2: glucarate dehydratase (EC 4.2.1.40). Genes: gudD (HGB38_32285, A0A7X6R6X4)
  D-glucarate = 5-dehydro-4-deoxy-D-glucarate + H2O [RHEA:14573]
Step 2 of 2: 5-dehydro-4-deoxyglucarate dehydratase (EC 4.2.1.41). Genes: kdgD (HGB38_32270, A0A7X6R6R7)
  5-dehydro-4-deoxy-D-glucarate + H(+) = 2,5-dioxopentanoate + CO2 + H2O [RHEA:24608]

Pathway: D-glucarate degradation (carbohydrate acid metabolism) in Nocardia gamkensis.
